Cyanoamino acid metabolism in Caulobacter sp. (strain K31)
Subsystem of Path2Models BMID000000140986, a genome-scale metabolic model of Caulobacter sp. (strain K31). It holds 13 reactions and 30 genes.
The model assigns no subsystems; reactions are grouped by the KEGG pathway of their KEGG reaction, so a group may be only a fragment of its pathway. Arrows are two-way because the pipeline did not curate directions.

- (6R)-5,10-methylenetetrahydrofolate + H2O + glycine <-> L-serine + (6S)-5,6,7,8-tetrahydrofolate in the intracellular. 5,10-Methylenetetrahydrofolate:glycine hydroxymethyltransferase (EC 2.1.2.1), encoded by Caul_3047 or Caul_4387 or MetaCyc_GH0Y_3929_MONOMER or MetaCyc_GH0Y_3074_MONOMER.
- H(+) + 2 H2O + alpha-aminopropionitrile <-> NH4(+) + alanine in the intracellular. alpha-Aminopropiononitrile aminohydrolase (EC 3.5.5.1), encoded by Caul_5248.
- NH4(+) + L-aspartate(1-) <-> L-asparagine zwitterion + H2O in the intracellular. L-Asparagine amidohydrolase (EC 3.5.1.1, 3.5.1.38, 3.5.5.4), encoded by Caul_4831 or Caul_2241 or Caul_5191.
- H(+) + diphosphate(3-) + AMP + L-asparagine zwitterion <-> NH4(+) + ATP + L-aspartate(1-) in the intracellular. L-aspartate:ammonia ligase (AMP-forming) (EC 6.3.1.1, 6.3.5.4), encoded by Caul_2241 or Caul_4831 or Caul_5191 or MetaCyc_GH0Y_5245_MONOMER or MetaCyc_GH0Y_1999_MONOMER or MetaCyc_GH0Y_2257_MONOMER.
- 2 H2O + gamma-Amino-gamma-cyanobutanoate <-> NH4(+) + glutamate(1-) in the intracellular. gamma-Amino-gamma-cyanobutanoate aminohydrolase (EC 3.5.5.1), encoded by Caul_5248.
- formamide + H2O <-> NH4(+) + formate in the intracellular. Formamide amidohydrolase (EC 3.5.1.49), encoded by MetaCyc_GH0Y_1816_MONOMER or MetaCyc_GH0Y_3748_MONOMER.
- H2O + gamma-Glutamyl-beta-cyanoalanine <-> H(+) + 3-cyano-L-alaninate + L-glutamate in the intracellular. (5-Glutamyl)-peptide:amino-acid 5-glutamyltransferase (EC 2.3.2.2), encoded by Caul_0391 or Caul_0519 or Caul_2372.
- H2O + gamma-glutamyl-beta-aminopropiononitrile <-> β-aminopropionitrile + L-glutamate in the intracellular. gamma-Glutamyl-beta-aminopropiononitrile amidohydrolase (EC 2.3.2.2), encoded by Caul_0391 or Caul_0519 or Caul_2372.
- H2O + linamarin <-> beta-D-glucose + 2-hydroxy-2-methylpropanenitrile in the intracellular. RXN-5341.c (EC 3.2.1.21), encoded by Caul_0152 or Caul_1303 or Caul_1832 or Caul_2140 or Caul_2404 or Caul_3288 or Caul_3397 or Caul_3972 or Caul_4005 or Caul_5280 or MetaCyc_GH0Y_2154_MONOMER or MetaCyc_GH0Y_2420_MONOMER or MetaCyc_GH0Y_3319_MONOMER or MetaCyc_GH0Y_3658_MONOMER.
- beta-D-glucose + (2R)-2-hydroxy-2-methylbutanenitrile <-> lotaustralin + H2O in the intracellular. RXN-9674.c (EC 3.2.1.21), encoded by Caul_0152 or Caul_1303 or Caul_1832 or Caul_2140 or Caul_2404 or Caul_3288 or Caul_3397 or Caul_3972 or Caul_4005 or Caul_5280 or MetaCyc_GH0Y_2154_MONOMER or MetaCyc_GH0Y_2420_MONOMER or MetaCyc_GH0Y_3319_MONOMER or MetaCyc_GH0Y_3658_MONOMER.
- H2O + dhurrin <-> beta-D-glucose + (S)-4-hydroxymandelonitrile in the intracellular. RXN-9588.c (EC 3.2.1.-, 3.2.1.21), encoded by Caul_0152 or Caul_1303 or Caul_1832 or Caul_2140 or Caul_2404 or Caul_3288 or Caul_3397 or Caul_3972 or Caul_4005 or Caul_5280.
- H2O + (R)-amygdalin <-> (R)-prunasin + D-glucopyranose in the intracellular. amygdalin beta-glucosidase (EC 3.2.1.117, 3.2.1.21), encoded by Caul_0152 or Caul_1303 or Caul_1832 or Caul_2140 or Caul_2404 or Caul_3288 or Caul_3397 or Caul_3972 or Caul_4005 or Caul_5280.
- H2O + (R)-prunasin <-> mandelonitrile + D-glucopyranose in the intracellular. (R)-Prunasin beta-D-glucohydrolase (EC 3.2.1.118, 3.2.1.21), encoded by Caul_0152 or Caul_1303 or Caul_1832 or Caul_2140 or Caul_2404 or Caul_3288 or Caul_3397 or Caul_3972 or Caul_4005 or Caul_5280.